Arginine biosynthesis - Halopseudomonas pelagia
KEGG pathway hpeg00220
Organism: Halopseudomonas pelagia (Prokaryotes > Bacteria > other Gammaproteobacteria > Halopseudomonas)
Derived from the reference map by orthology, which does not show that the pathway is active here.
Class: Metabolism > Amino acid metabolism

Arginine biosynthesis, ornithine => arginine (module M00844, complete in this genome)
1) Carbamoyl phosphate + L-Ornithine => L-Citrulline. Carbamoyl phosphate + L-Ornithine <=> Orthophosphate + L-Citrulline (R01398, EC 2.1.3.3). Catalysed by ornithine carbamoyltransferase: EAO82_06220, argF (EAO82_08640).
2) L-Citrulline + L-Aspartate => N-(L-Arginino)succinate. ATP + L-Citrulline + L-Aspartate <=> AMP + Diphosphate + N-(L-Arginino)succinate (R01954, EC 6.3.4.5). Catalysed by argininosuccinate synthase: EAO82_10930.
3) N-(L-Arginino)succinate => L-Arginine + Fumarate. N-(L-Arginino)succinate <=> Fumarate + L-Arginine (R01086, EC 4.3.2.1). Catalysed by argininosuccinate lyase: argH (EAO82_20785).

Arginine biosynthesis, glutamate => acetylcitrulline => arginine (module M00845, partly present)
1) L-Glutamate => N-Acetyl-L-glutamate. Acetyl-CoA + L-Glutamate <=> CoA + N-Acetyl-L-glutamate (R00259, EC 2.3.1.1). Catalysed by glutamate N-acetyltransferase / amino-acid N-acetyltransferase: argJ (EAO82_18105); amino-acid N-acetyltransferase: EAO82_19005.
2) N-Acetyl-L-glutamate => N-Acetyl-L-glutamate 5-phosphate. ATP + N-Acetyl-L-glutamate <=> ADP + N-Acetyl-L-glutamate 5-phosphate (R02649, EC 2.7.2.8). Catalysed by acetylglutamate kinase: argB (EAO82_02565).
3) N-Acetyl-L-glutamate 5-phosphate => N-Acetyl-L-glutamate 5-semialdehyde. N-Acetyl-L-glutamate 5-semialdehyde + Orthophosphate + NADP+ <=> N-Acetyl-L-glutamate 5-phosphate + NADPH + H+ (R03443, EC 1.2.1.38). Catalysed by N-acetyl-gamma-glutamyl-phosphate reductase: EAO82_03975.
4) N-Acetyl-L-glutamate 5-semialdehyde => N-Acetylornithine. Reaction R02283. No gene is listed for this step.
5) N-Acetylornithine + Carbamoyl phosphate => N-Acetyl-L-citrulline. Reaction R07245. No gene is listed for this step.
6) N-Acetyl-L-citrulline => L-Citrulline. N-Acetyl-L-citrulline + H2O <=> Acetate + L-Citrulline (R09107, EC 3.5.1.16). Catalysed by acetylornithine deacetylase: EAO82_18995.
7) L-Citrulline + L-Aspartate => N-(L-Arginino)succinate. Reaction R01954 (EAO82_10930), as in step 2 of module M00844.
8) N-(L-Arginino)succinate => L-Arginine + Fumarate. Reaction R01086 (argH), as in step 3 of module M00844.

Ornithine biosynthesis, glutamate => ornithine (module M00028, partly present)
1) L-Glutamate => N-Acetyl-L-glutamate. Reaction R00259 (argJ, EAO82_19005), as in step 1 of module M00845.
2) N-Acetyl-L-glutamate => N-Acetyl-L-glutamate 5-phosphate. Reaction R02649 (argB), as in step 2 of module M00845.
3) N-Acetyl-L-glutamate 5-phosphate => N-Acetyl-L-glutamate 5-semialdehyde. Reaction R03443 (EAO82_03975), as in step 3 of module M00845.
4) N-Acetyl-L-glutamate 5-semialdehyde => N-Acetylornithine. Reaction R02283. No gene is listed for this step.
5) N-Acetylornithine => L-Ornithine. N-Acetylornithine + H2O <=> Acetate + L-Ornithine (R00669, EC 3.5.1.16). Catalysed by acetylornithine deacetylase: EAO82_18995. Alternatively: N-Acetylornithine + L-Glutamate <=> L-Ornithine + N-Acetyl-L-glutamate (R02282, EC 2.3.1.35). Catalysed by glutamate N-acetyltransferase / amino-acid N-acetyltransferase: argJ.

Ornithine-ammonia cycle (module M00978, partly present)
1) Ammonia => L-Glutamine. ATP + L-Glutamate + Ammonia <=> ADP + Orthophosphate + L-Glutamine (R00253, EC 6.3.1.2). Catalysed by glutamine synthetase: EAO82_20805, EAO82_20815, EAO82_12415, EAO82_03105, glnT (EAO82_04090), EAO82_04125.
2) L-Glutamine => Carbamoyl phosphate. 2 ATP + L-Glutamine + HCO3- + H2O <=> 2 ADP + Orthophosphate + L-Glutamate + Carbamoyl phosphate (R00575, EC 6.3.5.5). Catalysed by carbamoyl-phosphate synthase large subunit: EAO82_04425; carbamoyl-phosphate synthase small subunit: EAO82_04420.
3) Carbamoyl phosphate => L-Citrulline. Reaction R01398 (EAO82_06220, argF), as in step 1 of module M00844.
4) L-Citrulline => N-(L-Arginino)succinate. Reaction R01954 (EAO82_10930), as in step 2 of module M00844.
5) N-(L-Arginino)succinate => L-Arginine. Reaction R01086 (argH), as in step 3 of module M00844.
6) L-Arginine => CO2 + Ammonia. Reaction R13308. No gene is listed for this step.

Further reactions
- L-Glutamate <=> Ammonia. L-Glutamate + NAD+ + H2O <=> 2-Oxoglutarate + Ammonia + NADH + H+ (R00243, EC 1.4.1.2). Catalysed by glutamate dehydrogenase: EAO82_14830.
- Ammonia <=> Carbamoyl phosphate. ATP + Ammonia + HCO3- <=> ADP + Carbamoyl phosphate + H2O (R00150, EC 2.7.2.2). Catalysed by carbamate kinase: arcC (EAO82_06225).
- L-Glutamate <=> Ammonia. L-Glutamate + NADP+ + H2O <=> 2-Oxoglutarate + Ammonia + NADPH + H+ (R00248, EC 1.4.1.4). Catalysed by glutamate dehydrogenase (NADP+): EAO82_17800.
- L-Arginine <=> L-Citrulline. L-Arginine + H2O <=> L-Citrulline + Ammonia (R00552, EC 3.5.3.6). Catalysed by arginine deiminase: EAO82_06215.
- L-Glutamine => Ammonia. L-Glutamine + H2O <=> L-Glutamate + Ammonia (R00256, EC 6.3.5.5). Catalysed by carbamoyl-phosphate synthase large subunit: EAO82_04425; carbamoyl-phosphate synthase small subunit: EAO82_04420.
- Urea <=> Urea-1-carboxylate. ATP + Urea + HCO3- <=> ADP + Orthophosphate + Urea-1-carboxylate (R00774, EC 6.3.4.6). Catalysed by urea/guanidine carboxylase: uca (EAO82_18230).
- Urea-1-carboxylate => CO2. Urea-1-carboxylate + H2O <=> 2 CO2 + 2 Ammonia (R00005, EC 3.5.1.54). Catalysed by allophanate hydrolase: atzF (EAO82_18735).
- Urea => Ammonia + HCO3-. Urea + 2 H2O <=> HCO3- + 2 Ammonia (R13420, EC 3.5.1.5). Catalysed by urease subunit alpha: ureC (EAO82_13740); urease subunit beta: EAO82_13745; urease subunit gamma: ureA (EAO82_13750).
- 2-Oxoglutarate => L-Glutamate. L-Alanine + 2-Oxoglutarate <=> Pyruvate + L-Glutamate (R00258, EC 2.6.1.2). Catalysed by alanine-synthesizing transaminase: EAO82_10440.
- 2-Oxoglutarate => L-Glutamate. L-Aspartate + 2-Oxoglutarate <=> Oxaloacetate + L-Glutamate (R00355, EC 2.6.1.1). Catalysed by aspartate aminotransferase: EAO82_06165.

Modules complete in this genome
- Arginine biosynthesis, ornithine => arginine (M00844)
